Glycerophospholipid metabolism in Ornithorhynchus anatinus

Class: Membrane lipid metabolism. Proteins placed by automatic annotation (unreviewed entries).

Member: glycerone-phosphate O-acyltransferase (EC 2.3.1.42). Genes: GNPAT (A0A6I8NRS5)
  dihydroxyacetone phosphate + hexadecanoyl-CoA = 1-hexadecanoylglycerone 3-phosphate + CoA [RHEA:40715]
  dihydroxyacetone phosphate + an acyl-CoA = a 1-acylglycerone 3-phosphate + CoA [RHEA:17657]
